Polynucleobacter paneuropaeus JS-Vilge-20-A7

Carbohydrate-active enzymes of this genome, by CAZy family (locus or protein name [GenBank protein]).
Taxonomy ID: 2527775
Lineage: cellular organisms; Bacteria; Pseudomonadati; Pseudomonadota; Betaproteobacteria; Burkholderiales; Burkholderiaceae; Polynucleobacter
Glycoside Hydrolases (GH) in 9 proteins; GlycosylTransferases (GT) in 32 proteins; Carbohydrate Esterases (CE) in 2 proteins; Carbohydrate-Binding Modules (CBM) in 1 proteins

GH3
  G6720_06675 (NagZ) [QWD05104.1]
GH23
  G6720_01965 [QWD04265.1]
  G6720_05705 [QWD05696.1]
  G6720_09055 [QWD05739.1]
GH33
  G6720_06490 [QWD05069.1]
GH73
  G6720_04240 (FlgJ) [QWD04674.1]
GH102
  G6720_00830 [QWD04065.1]
GH103
  G6720_06915 [QWD05150.1]
GT2
  G6720_02295 [QWD04324.1]
  G6720_06340 (PgaC) [QWD05042.1]
  G6720_01620 [QWD04204.1]
  G6720_02300 [QWD04325.1]
  G6720_01335 [QWD04154.1]
  G6720_01655 [QWD04210.1]
  G6720_06570 [QWD05085.1]
  G6720_01665 [QWD04212.1]
  G6720_01755 [QWD04229.1]
  G6720_06325 (PgaC) [QWD05039.1]
GT4
  G6720_05565 [QWD04905.1]
  G6720_01765 [QWD04231.1]
  G6720_01760 [QWD04230.1]
  G6720_01660 [QWD04211.1]
GT9
  G6720_02290 [QWD04323.1]
  G6720_01370 (WaaC) [QWD04160.1]
  G6720_08245 (WaaF) [QWD05390.1]
GT11
  G6720_01730 [QWD04224.1]
  G6720_01650 [QWD04209.1]
GT17
  G6720_01340 (fragment) [QWD04155.1]
GT19
  G6720_03175 (LpxB) [QWD04481.1]
GT28
  G6720_00915 (MurG) [QWD05615.1]
GT30
  G6720_08130 [QWD05368.1]
GT51
  G6720_01175 (MtgA) [QWD04125.1]
  G6720_00495 [QWD04002.1]
GT83
  G6720_06560 [QWD05083.1]
GT104
  G6720_06665 (EarP) [QWD05102.1]
GT111
  G6720_04140 [QWD05670.1]
GT119
  G6720_00910 (FtsW) [QWD04079.1]
  G6720_09185 (RodA) [QWD05560.1]
GTnc
  G6720_01315 [QWD04150.1]
  G6720_04155 [QWD04658.1]
CE4+GH153
  G6720_06350 (PgaB) [QWD05044.1]
CE11
  G6720_00950 [QWD05616.1]
CBM50
  G6720_03670 [QWD04574.1]